Target: RRP8
Organism: Homo sapiens
Evidence: text mining, prediction, high-throughput screens or automatic expansion of pathway diagrams; not curated as such by hand
Identifier: O43159
Protein name: Ribosomal RNA-processing protein 8

Text-mined or predicted regulation:
1. EZH2 (Histone-lysine N-methyltransferase EZH2) induces transcription of RRP8 [ExTRI; PMID 19502792, 21546904, 22563434, 24737471]
2. DNMT1 (DNA (cytosine-5)-methyltransferase 1) induces transcription of RRP8 [ExTRI; PMID 17172825, 18049164]
3. DNMT3A (DNA (cytosine-5)-methyltransferase 3A) induces transcription of RRP8 [ExTRI; PMID 23439558]
4. DNMT3B (DNA (cytosine-5)-methyltransferase 3B) induces transcription of RRP8 [ExTRI; PMID 23439558]
5. KDM5C (Lysine-specific demethylase 5C) induces transcription of RRP8 [ExTRI; PMID 17468742]
6. KMT2A (Histone-lysine N-methyltransferase 2A) induces transcription of RRP8 [ExTRI; PMID 12453419]
7. NCOA1 (Nuclear receptor coactivator 1) induces transcription of RRP8 [ExTRI; PMID 14966289]
8. NCOA2 (Nuclear receptor coactivator 2) induces transcription of RRP8 [ExTRI; PMID 14966289]
9. NCOA3 (Nuclear receptor coactivator 3) induces transcription of RRP8 [ExTRI; PMID 14966289]
10. Transcription factors without a cited paper, each regulates transcription of RRP8: CTCF, E2F4, ESR1, ETS1, HNF4A, TAL1 [PAZAR, DoRothEA confidence D]; ESR2 [ReMap, DoRothEA confidence D]; SP2 [ENCODE-proximal]